Organism: Cutibacterium granulosum DSM 20700. Proteins placed by automatic annotation (unreviewed entries).

Member: coproporphyrin ferrochelatase (EC 4.99.1.9); hydrogen peroxide-dependent heme synthase (EC 1.3.98.5). Genes: cpfC (H641_05365, U1EYM2)
  Fe-coproporphyrin III + 2 H(+) = coproporphyrin III + Fe(2+) [RHEA:49572]
  Fe-coproporphyrin III + H2O2 + H(+) = harderoheme III + CO2 + 2 H2O [RHEA:57940]
  harderoheme III + H2O2 + H(+) = heme b + CO2 + 2 H2O [RHEA:57944]
  Fe-coproporphyrin III + 2 H2O2 + 2 H(+) = heme b + 2 CO2 + 4 H2O [RHEA:56516]

Pathway: protoheme biosynthesis (porphyrin-containing compound metabolism) in Cutibacterium granulosum DSM 20700.
